Fatty acid biosynthesis in Advenella kashmirensis WT001

Class: Lipid metabolism. Proteins placed by automatic annotation (unreviewed entries).

Member: 3-oxoacyl-[acyl-carrier-protein] reductase (EC 1.1.1.100). Genes: fabG (TKWG_09865, I3UB75)
  a (3R)-hydroxyacyl-[ACP] + NADP(+) = a 3-oxoacyl-[ACP] + NADPH + H(+) [RHEA:17397]
Member: beta-ketoacyl-[acyl-carrier-protein] synthase I (EC 2.3.1.41); beta-ketoacyl-[acyl-carrier-protein] synthase II (EC 2.3.1.179). Genes: TKWG_09875 (I3UB77)
  a fatty acyl-[ACP] + malonyl-[ACP] + H(+) = a 3-oxoacyl-[ACP] + holo-[ACP] + CO2 [RHEA:22836]
  (9Z)-hexadecenoyl-[ACP] + malonyl-[ACP] + H(+) = 3-oxo-(11Z)-octadecenoyl-[ACP] + holo-[ACP] + CO2 [RHEA:55040]
Other members. Genes: acpP (TKWG_09870, I3UB76)
